Peptidoglycan recycling in Elstera cyanobacteriorum

Class: Cell wall biogenesis. Proteins placed by automatic annotation (unreviewed entries).

Member: anhydro-N-acetylmuramic acid kinase (EC 2.7.1.170). Genes: anmK (CHR90_07705, A0A255XSZ5)
  1,6-anhydro-N-acetyl-beta-muramate + ATP + H2O = N-acetyl-D-muramate 6-phosphate + ADP + H(+) [RHEA:24952]
